# beta-Lactam resistance - Staphylococcus lugdunensis HKU09-01
KEGG pathway slg01501
Organism: Staphylococcus lugdunensis HKU09-01 (Prokaryotes > Bacteria > Bacilli > Staphylococcus)
Derived from the reference map by orthology, which does not show that the pathway is active here.
Class: Human Diseases > Drug resistance: antimicrobial

Interactions and regulation (reference wiring, genes placed by orthology)
  Key: -> activation, -| inhibition, => induced expression, =| repressed expression, --- binding, -+- dissociation, ..> indirect effect, -/- lost interaction, ... state change.
  SLGD_00888 [blaZ]/SLGD_01659 [blaZ] -| beta-Lactam antibiotics
  beta-Lactam antibiotics -| SLGD_01722 [pbpA]; SLGD_01455 [mrcA]; SLGD_01363 [pbp3]; SLGD_02181 [abcA]
  beta-Lactam antibiotics -> SLGD_01875 [oppA] group (SLGD_01875 [oppA], SLGD_01879 [oppB], SLGD_01878 [oppC], SLGD_01877 [oppD], SLGD_01876 [oppF]) (indirect effect)
  beta-Lactam antibiotics -> SLGD_00887 [blaR1]/SLGD_01660 [blaR1]
  SLGD_00887 [blaR1]/SLGD_01660 [blaR1] -| SLGD_00886 [blaI]/SLGD_01661 [blaI]
  SLGD_00886 [blaI]/SLGD_01661 [blaI] =| SLGD_00888 [blaZ]/SLGD_01659 [blaZ]

Genes
  SLGD_01875: Oligopeptide ABC transporter, periplasmic oligopeptide-binding protein oppA [K15580]
  SLGD_01879: Oligopeptide transport system permease protein oppB [K15581]
  SLGD_01878: Oligopeptide transport system permease protein oppC [K15582]
  SLGD_01877: Oligopeptide transport ATP-binding protein oppD [K15583]
  SLGD_01876: Oligopeptide transport ATP-binding protein oppF [K10823]
  SLGD_00887: Beta-lactamase regulatory sensor-transducer BlaR1 [K02172]
  SLGD_01660: Beta-lactamase regulatory sensor-transducer BlaR1 [K02172]
  SLGD_00886: Beta-lactamase repressor BlaI [K02171]
  SLGD_01661: Beta-lactamase repressor BlaI [K02171]
  SLGD_00888: Beta-lactamase [K18766; EC 3.5.2.6]
  SLGD_01659: Beta-lactamase [K18766; EC 3.5.2.6]
  SLGD_02181: ABC transporter, ATP-binding/permease protein [K18104; EC 7.6.2.2]
  SLGD_01722: Cell division protein FtsI/Peptidoglycan synthetase [K12552; EC 3.4.-.-]
  SLGD_01363: Cell division protein FtsI [Peptidoglycan synthetase]/Penicillin binding protein transpeptidase [K12553; EC 3.4.-.-]
  SLGD_01455: Multimodular transpeptidase-transglycosylase/Penicillin-binding protein 1A/1B (PBP1) [K05366; EC 2.4.99.28, 3.4.16.4]

Modules complete in this genome
  beta-Lactam resistance, Bla system (M00627)
